ecHumanGEM_batch (ecModels, model): Fatty acid activation (endoplasmic reticular) (part 3 of 7)
Organism: Homo sapiens
1094 reactions and 11 genes.

- 4.6296e-05 prot_Q5FVE4 [cytosol] + pmet_HMR_2962_REV [endoplasmic reticulum] → (13Z)-octadecenoic acid [endoplasmic reticulum] + ATP [endoplasmic reticulum] + CoA [endoplasmic reticulum]. (reversible) (No4), encoded by ACSBG2.
- 4.6296e-05 prot_O14975 [cytosol] + pmet_HMR_2962_REV [endoplasmic reticulum] → (13Z)-octadecenoic acid [endoplasmic reticulum] + ATP [endoplasmic reticulum] + CoA [endoplasmic reticulum]. (reversible) (No5), encoded by SLC27A2.
- 4.6296e-05 prot_P33121 [cytosol] + pmet_HMR_2962_REV [endoplasmic reticulum] → (13Z)-octadecenoic acid [endoplasmic reticulum] + ATP [endoplasmic reticulum] + CoA [endoplasmic reticulum]. (reversible) (No6), encoded by ACSL1.
- 4.6296e-05 prot_Q9UKU0 [cytosol] + pmet_HMR_2962_REV [endoplasmic reticulum] → (13Z)-octadecenoic acid [endoplasmic reticulum] + ATP [endoplasmic reticulum] + CoA [endoplasmic reticulum]. (reversible) (No7), encoded by ACSL6.
- 4.6296e-05 prot_Q9ULC5 [cytosol] + pmet_HMR_2962_REV [endoplasmic reticulum] → (13Z)-octadecenoic acid [endoplasmic reticulum] + ATP [endoplasmic reticulum] + CoA [endoplasmic reticulum]. (reversible) (No8), encoded by ACSL5.
- 4.6296e-05 prot_A0A087WXM9 [cytosol] + pmet_HMR_2962_REV [endoplasmic reticulum] → (13Z)-octadecenoic acid [endoplasmic reticulum] + ATP [endoplasmic reticulum] + CoA [endoplasmic reticulum]. (reversible) (No9), encoded by MEIKIN.
- 4.6296e-05 prot_Q96GR2 [cytosol] + pmet_HMR_2962 [endoplasmic reticulum] → (13Z)-octadecenoyl-CoA [endoplasmic reticulum] + AMP [endoplasmic reticulum] + PPi [endoplasmic reticulum]. (No2), encoded by ACSBG1.
- 4.6296e-05 prot_O95573 [cytosol] + pmet_HMR_2962 [endoplasmic reticulum] → (13Z)-octadecenoyl-CoA [endoplasmic reticulum] + AMP [endoplasmic reticulum] + PPi [endoplasmic reticulum]. (No3), encoded by ACSL3.
- 4.6296e-05 prot_Q5FVE4 [cytosol] + pmet_HMR_2962 [endoplasmic reticulum] → (13Z)-octadecenoyl-CoA [endoplasmic reticulum] + AMP [endoplasmic reticulum] + PPi [endoplasmic reticulum]. (No4), encoded by ACSBG2.
- 4.6296e-05 prot_O14975 [cytosol] + pmet_HMR_2962 [endoplasmic reticulum] → (13Z)-octadecenoyl-CoA [endoplasmic reticulum] + AMP [endoplasmic reticulum] + PPi [endoplasmic reticulum]. (No5), encoded by SLC27A2.
- 4.6296e-05 prot_P33121 [cytosol] + pmet_HMR_2962 [endoplasmic reticulum] → (13Z)-octadecenoyl-CoA [endoplasmic reticulum] + AMP [endoplasmic reticulum] + PPi [endoplasmic reticulum]. (No6), encoded by ACSL1.
- 4.6296e-05 prot_Q9UKU0 [cytosol] + pmet_HMR_2962 [endoplasmic reticulum] → (13Z)-octadecenoyl-CoA [endoplasmic reticulum] + AMP [endoplasmic reticulum] + PPi [endoplasmic reticulum]. (No7), encoded by ACSL6.
- 4.6296e-05 prot_Q9ULC5 [cytosol] + pmet_HMR_2962 [endoplasmic reticulum] → (13Z)-octadecenoyl-CoA [endoplasmic reticulum] + AMP [endoplasmic reticulum] + PPi [endoplasmic reticulum]. (No8), encoded by ACSL5.
- 4.6296e-05 prot_A0A087WXM9 [cytosol] + pmet_HMR_2962 [endoplasmic reticulum] → (13Z)-octadecenoyl-CoA [endoplasmic reticulum] + AMP [endoplasmic reticulum] + PPi [endoplasmic reticulum]. (No9), encoded by MEIKIN.
- AMP + cis-vaccenoyl-CoA + PPi → pmet_HMR_2963 in the endoplasmic reticulum. (arm), encoded by ACSL4 or ACSBG1 or ACSL3 or ACSBG2 or SLC27A2 or ACSL1 or ACSL6 or ACSL5 or MEIKIN.
- 4.6296e-05 prot_O60488 [cytosol] + pmet_HMR_2963 [endoplasmic reticulum] → ATP [endoplasmic reticulum] + cis-vaccenic acid [endoplasmic reticulum] + CoA [endoplasmic reticulum]. (No1), encoded by ACSL4.
- ATP + cis-vaccenic acid + CoA → pmet_HMR_2963_REV in the endoplasmic reticulum. (reversible) (arm), encoded by ACSL4 or ACSBG1 or ACSL3 or ACSBG2 or SLC27A2 or ACSL1 or ACSL6 or ACSL5 or MEIKIN.
- 4.6296e-05 prot_O60488 [cytosol] + pmet_HMR_2963_REV [endoplasmic reticulum] → AMP [endoplasmic reticulum] + cis-vaccenoyl-CoA [endoplasmic reticulum] + PPi [endoplasmic reticulum]. (reversible) (No1), encoded by ACSL4.
- 4.6296e-05 prot_Q96GR2 [cytosol] + pmet_HMR_2963_REV [endoplasmic reticulum] → AMP [endoplasmic reticulum] + cis-vaccenoyl-CoA [endoplasmic reticulum] + PPi [endoplasmic reticulum]. (reversible) (No2), encoded by ACSBG1.
- 4.6296e-05 prot_O95573 [cytosol] + pmet_HMR_2963_REV [endoplasmic reticulum] → AMP [endoplasmic reticulum] + cis-vaccenoyl-CoA [endoplasmic reticulum] + PPi [endoplasmic reticulum]. (reversible) (No3), encoded by ACSL3.
- 4.6296e-05 prot_Q5FVE4 [cytosol] + pmet_HMR_2963_REV [endoplasmic reticulum] → AMP [endoplasmic reticulum] + cis-vaccenoyl-CoA [endoplasmic reticulum] + PPi [endoplasmic reticulum]. (reversible) (No4), encoded by ACSBG2.
- 4.6296e-05 prot_O14975 [cytosol] + pmet_HMR_2963_REV [endoplasmic reticulum] → AMP [endoplasmic reticulum] + cis-vaccenoyl-CoA [endoplasmic reticulum] + PPi [endoplasmic reticulum]. (reversible) (No5), encoded by SLC27A2.
- 4.6296e-05 prot_P33121 [cytosol] + pmet_HMR_2963_REV [endoplasmic reticulum] → AMP [endoplasmic reticulum] + cis-vaccenoyl-CoA [endoplasmic reticulum] + PPi [endoplasmic reticulum]. (reversible) (No6), encoded by ACSL1.
- 4.6296e-05 prot_Q9UKU0 [cytosol] + pmet_HMR_2963_REV [endoplasmic reticulum] → AMP [endoplasmic reticulum] + cis-vaccenoyl-CoA [endoplasmic reticulum] + PPi [endoplasmic reticulum]. (reversible) (No7), encoded by ACSL6.
- 4.6296e-05 prot_Q9ULC5 [cytosol] + pmet_HMR_2963_REV [endoplasmic reticulum] → AMP [endoplasmic reticulum] + cis-vaccenoyl-CoA [endoplasmic reticulum] + PPi [endoplasmic reticulum]. (reversible) (No8), encoded by ACSL5.
- 4.6296e-05 prot_A0A087WXM9 [cytosol] + pmet_HMR_2963_REV [endoplasmic reticulum] → AMP [endoplasmic reticulum] + cis-vaccenoyl-CoA [endoplasmic reticulum] + PPi [endoplasmic reticulum]. (reversible) (No9), encoded by MEIKIN.
- 4.6296e-05 prot_Q96GR2 [cytosol] + pmet_HMR_2963 [endoplasmic reticulum] → ATP [endoplasmic reticulum] + cis-vaccenic acid [endoplasmic reticulum] + CoA [endoplasmic reticulum]. (No2), encoded by ACSBG1.
- 4.6296e-05 prot_O95573 [cytosol] + pmet_HMR_2963 [endoplasmic reticulum] → ATP [endoplasmic reticulum] + cis-vaccenic acid [endoplasmic reticulum] + CoA [endoplasmic reticulum]. (No3), encoded by ACSL3.
- 4.6296e-05 prot_Q5FVE4 [cytosol] + pmet_HMR_2963 [endoplasmic reticulum] → ATP [endoplasmic reticulum] + cis-vaccenic acid [endoplasmic reticulum] + CoA [endoplasmic reticulum]. (No4), encoded by ACSBG2.
- 4.6296e-05 prot_O14975 [cytosol] + pmet_HMR_2963 [endoplasmic reticulum] → ATP [endoplasmic reticulum] + cis-vaccenic acid [endoplasmic reticulum] + CoA [endoplasmic reticulum]. (No5), encoded by SLC27A2.
- 4.6296e-05 prot_P33121 [cytosol] + pmet_HMR_2963 [endoplasmic reticulum] → ATP [endoplasmic reticulum] + cis-vaccenic acid [endoplasmic reticulum] + CoA [endoplasmic reticulum]. (No6), encoded by ACSL1.
- 4.6296e-05 prot_Q9UKU0 [cytosol] + pmet_HMR_2963 [endoplasmic reticulum] → ATP [endoplasmic reticulum] + cis-vaccenic acid [endoplasmic reticulum] + CoA [endoplasmic reticulum]. (No7), encoded by ACSL6.
- 4.6296e-05 prot_Q9ULC5 [cytosol] + pmet_HMR_2963 [endoplasmic reticulum] → ATP [endoplasmic reticulum] + cis-vaccenic acid [endoplasmic reticulum] + CoA [endoplasmic reticulum]. (No8), encoded by ACSL5.
- 4.6296e-05 prot_A0A087WXM9 [cytosol] + pmet_HMR_2963 [endoplasmic reticulum] → ATP [endoplasmic reticulum] + cis-vaccenic acid [endoplasmic reticulum] + CoA [endoplasmic reticulum]. (No9), encoded by MEIKIN.
- (6Z,9Z)-octadecadienoic acid + ATP + CoA → pmet_HMR_2964 in the endoplasmic reticulum. (arm), encoded by ACSL4 or ACSBG1 or ACSL3 or ACSBG2 or SLC27A2 or ACSL1 or ACSL6 or ACSL5 or MEIKIN.
- 4.6296e-05 prot_O60488 [cytosol] + pmet_HMR_2964 [endoplasmic reticulum] → (6Z,9Z)-octadecadienoyl-CoA [endoplasmic reticulum] + AMP [endoplasmic reticulum] + PPi [endoplasmic reticulum]. (No1), encoded by ACSL4.
- (6Z,9Z)-octadecadienoyl-CoA + AMP + PPi → pmet_HMR_2964_REV in the endoplasmic reticulum. (reversible) (arm), encoded by ACSL4 or ACSBG1 or ACSL3 or ACSBG2 or SLC27A2 or ACSL1 or ACSL6 or ACSL5 or MEIKIN.
- 4.6296e-05 prot_O60488 [cytosol] + pmet_HMR_2964_REV [endoplasmic reticulum] → (6Z,9Z)-octadecadienoic acid [endoplasmic reticulum] + ATP [endoplasmic reticulum] + CoA [endoplasmic reticulum]. (reversible) (No1), encoded by ACSL4.
- 4.6296e-05 prot_Q96GR2 [cytosol] + pmet_HMR_2964_REV [endoplasmic reticulum] → (6Z,9Z)-octadecadienoic acid [endoplasmic reticulum] + ATP [endoplasmic reticulum] + CoA [endoplasmic reticulum]. (reversible) (No2), encoded by ACSBG1.
- 4.6296e-05 prot_O95573 [cytosol] + pmet_HMR_2964_REV [endoplasmic reticulum] → (6Z,9Z)-octadecadienoic acid [endoplasmic reticulum] + ATP [endoplasmic reticulum] + CoA [endoplasmic reticulum]. (reversible) (No3), encoded by ACSL3.
- 4.6296e-05 prot_Q5FVE4 [cytosol] + pmet_HMR_2964_REV [endoplasmic reticulum] → (6Z,9Z)-octadecadienoic acid [endoplasmic reticulum] + ATP [endoplasmic reticulum] + CoA [endoplasmic reticulum]. (reversible) (No4), encoded by ACSBG2.
- 4.6296e-05 prot_O14975 [cytosol] + pmet_HMR_2964_REV [endoplasmic reticulum] → (6Z,9Z)-octadecadienoic acid [endoplasmic reticulum] + ATP [endoplasmic reticulum] + CoA [endoplasmic reticulum]. (reversible) (No5), encoded by SLC27A2.
- 4.6296e-05 prot_P33121 [cytosol] + pmet_HMR_2964_REV [endoplasmic reticulum] → (6Z,9Z)-octadecadienoic acid [endoplasmic reticulum] + ATP [endoplasmic reticulum] + CoA [endoplasmic reticulum]. (reversible) (No6), encoded by ACSL1.
- 4.6296e-05 prot_Q9UKU0 [cytosol] + pmet_HMR_2964_REV [endoplasmic reticulum] → (6Z,9Z)-octadecadienoic acid [endoplasmic reticulum] + ATP [endoplasmic reticulum] + CoA [endoplasmic reticulum]. (reversible) (No7), encoded by ACSL6.
- 4.6296e-05 prot_Q9ULC5 [cytosol] + pmet_HMR_2964_REV [endoplasmic reticulum] → (6Z,9Z)-octadecadienoic acid [endoplasmic reticulum] + ATP [endoplasmic reticulum] + CoA [endoplasmic reticulum]. (reversible) (No8), encoded by ACSL5.
- 4.6296e-05 prot_A0A087WXM9 [cytosol] + pmet_HMR_2964_REV [endoplasmic reticulum] → (6Z,9Z)-octadecadienoic acid [endoplasmic reticulum] + ATP [endoplasmic reticulum] + CoA [endoplasmic reticulum]. (reversible) (No9), encoded by MEIKIN.
- 4.6296e-05 prot_Q96GR2 [cytosol] + pmet_HMR_2964 [endoplasmic reticulum] → (6Z,9Z)-octadecadienoyl-CoA [endoplasmic reticulum] + AMP [endoplasmic reticulum] + PPi [endoplasmic reticulum]. (No2), encoded by ACSBG1.
- 4.6296e-05 prot_O95573 [cytosol] + pmet_HMR_2964 [endoplasmic reticulum] → (6Z,9Z)-octadecadienoyl-CoA [endoplasmic reticulum] + AMP [endoplasmic reticulum] + PPi [endoplasmic reticulum]. (No3), encoded by ACSL3.
- 4.6296e-05 prot_Q5FVE4 [cytosol] + pmet_HMR_2964 [endoplasmic reticulum] → (6Z,9Z)-octadecadienoyl-CoA [endoplasmic reticulum] + AMP [endoplasmic reticulum] + PPi [endoplasmic reticulum]. (No4), encoded by ACSBG2.
- 4.6296e-05 prot_O14975 [cytosol] + pmet_HMR_2964 [endoplasmic reticulum] → (6Z,9Z)-octadecadienoyl-CoA [endoplasmic reticulum] + AMP [endoplasmic reticulum] + PPi [endoplasmic reticulum]. (No5), encoded by SLC27A2.
- 4.6296e-05 prot_P33121 [cytosol] + pmet_HMR_2964 [endoplasmic reticulum] → (6Z,9Z)-octadecadienoyl-CoA [endoplasmic reticulum] + AMP [endoplasmic reticulum] + PPi [endoplasmic reticulum]. (No6), encoded by ACSL1.
- 4.6296e-05 prot_Q9UKU0 [cytosol] + pmet_HMR_2964 [endoplasmic reticulum] → (6Z,9Z)-octadecadienoyl-CoA [endoplasmic reticulum] + AMP [endoplasmic reticulum] + PPi [endoplasmic reticulum]. (No7), encoded by ACSL6.
- 4.6296e-05 prot_Q9ULC5 [cytosol] + pmet_HMR_2964 [endoplasmic reticulum] → (6Z,9Z)-octadecadienoyl-CoA [endoplasmic reticulum] + AMP [endoplasmic reticulum] + PPi [endoplasmic reticulum]. (No8), encoded by ACSL5.
- 4.6296e-05 prot_A0A087WXM9 [cytosol] + pmet_HMR_2964 [endoplasmic reticulum] → (6Z,9Z)-octadecadienoyl-CoA [endoplasmic reticulum] + AMP [endoplasmic reticulum] + PPi [endoplasmic reticulum]. (No9), encoded by MEIKIN.
- AMP + nonadecanoyl-CoA + PPi → pmet_HMR_2965 in the endoplasmic reticulum. (arm), encoded by ACSL4 or ACSBG1 or ACSL3 or ACSBG2 or SLC27A2 or ACSL1 or ACSL6 or ACSL5 or MEIKIN.
- 4.6296e-05 prot_O60488 [cytosol] + pmet_HMR_2965 [endoplasmic reticulum] → ATP [endoplasmic reticulum] + CoA [endoplasmic reticulum] + nonadecylic acid [endoplasmic reticulum]. (No1), encoded by ACSL4.
- ATP + CoA + nonadecylic acid → pmet_HMR_2965_REV in the endoplasmic reticulum. (reversible) (arm), encoded by ACSL4 or ACSBG1 or ACSL3 or ACSBG2 or SLC27A2 or ACSL1 or ACSL6 or ACSL5 or MEIKIN.
- 4.6296e-05 prot_O60488 [cytosol] + pmet_HMR_2965_REV [endoplasmic reticulum] → AMP [endoplasmic reticulum] + nonadecanoyl-CoA [endoplasmic reticulum] + PPi [endoplasmic reticulum]. (reversible) (No1), encoded by ACSL4.
- 4.6296e-05 prot_Q96GR2 [cytosol] + pmet_HMR_2965_REV [endoplasmic reticulum] → AMP [endoplasmic reticulum] + nonadecanoyl-CoA [endoplasmic reticulum] + PPi [endoplasmic reticulum]. (reversible) (No2), encoded by ACSBG1.
- 4.6296e-05 prot_O95573 [cytosol] + pmet_HMR_2965_REV [endoplasmic reticulum] → AMP [endoplasmic reticulum] + nonadecanoyl-CoA [endoplasmic reticulum] + PPi [endoplasmic reticulum]. (reversible) (No3), encoded by ACSL3.
- 4.6296e-05 prot_Q5FVE4 [cytosol] + pmet_HMR_2965_REV [endoplasmic reticulum] → AMP [endoplasmic reticulum] + nonadecanoyl-CoA [endoplasmic reticulum] + PPi [endoplasmic reticulum]. (reversible) (No4), encoded by ACSBG2.
- 4.6296e-05 prot_O14975 [cytosol] + pmet_HMR_2965_REV [endoplasmic reticulum] → AMP [endoplasmic reticulum] + nonadecanoyl-CoA [endoplasmic reticulum] + PPi [endoplasmic reticulum]. (reversible) (No5), encoded by SLC27A2.
- 4.6296e-05 prot_P33121 [cytosol] + pmet_HMR_2965_REV [endoplasmic reticulum] → AMP [endoplasmic reticulum] + nonadecanoyl-CoA [endoplasmic reticulum] + PPi [endoplasmic reticulum]. (reversible) (No6), encoded by ACSL1.
- 4.6296e-05 prot_Q9UKU0 [cytosol] + pmet_HMR_2965_REV [endoplasmic reticulum] → AMP [endoplasmic reticulum] + nonadecanoyl-CoA [endoplasmic reticulum] + PPi [endoplasmic reticulum]. (reversible) (No7), encoded by ACSL6.
- 4.6296e-05 prot_Q9ULC5 [cytosol] + pmet_HMR_2965_REV [endoplasmic reticulum] → AMP [endoplasmic reticulum] + nonadecanoyl-CoA [endoplasmic reticulum] + PPi [endoplasmic reticulum]. (reversible) (No8), encoded by ACSL5.
- 4.6296e-05 prot_A0A087WXM9 [cytosol] + pmet_HMR_2965_REV [endoplasmic reticulum] → AMP [endoplasmic reticulum] + nonadecanoyl-CoA [endoplasmic reticulum] + PPi [endoplasmic reticulum]. (reversible) (No9), encoded by MEIKIN.
- 4.6296e-05 prot_Q96GR2 [cytosol] + pmet_HMR_2965 [endoplasmic reticulum] → ATP [endoplasmic reticulum] + CoA [endoplasmic reticulum] + nonadecylic acid [endoplasmic reticulum]. (No2), encoded by ACSBG1.
- 4.6296e-05 prot_O95573 [cytosol] + pmet_HMR_2965 [endoplasmic reticulum] → ATP [endoplasmic reticulum] + CoA [endoplasmic reticulum] + nonadecylic acid [endoplasmic reticulum]. (No3), encoded by ACSL3.
- 4.6296e-05 prot_Q5FVE4 [cytosol] + pmet_HMR_2965 [endoplasmic reticulum] → ATP [endoplasmic reticulum] + CoA [endoplasmic reticulum] + nonadecylic acid [endoplasmic reticulum]. (No4), encoded by ACSBG2.
- 4.6296e-05 prot_O14975 [cytosol] + pmet_HMR_2965 [endoplasmic reticulum] → ATP [endoplasmic reticulum] + CoA [endoplasmic reticulum] + nonadecylic acid [endoplasmic reticulum]. (No5), encoded by SLC27A2.
- 4.6296e-05 prot_P33121 [cytosol] + pmet_HMR_2965 [endoplasmic reticulum] → ATP [endoplasmic reticulum] + CoA [endoplasmic reticulum] + nonadecylic acid [endoplasmic reticulum]. (No6), encoded by ACSL1.
- 4.6296e-05 prot_Q9UKU0 [cytosol] + pmet_HMR_2965 [endoplasmic reticulum] → ATP [endoplasmic reticulum] + CoA [endoplasmic reticulum] + nonadecylic acid [endoplasmic reticulum]. (No7), encoded by ACSL6.
- 4.6296e-05 prot_Q9ULC5 [cytosol] + pmet_HMR_2965 [endoplasmic reticulum] → ATP [endoplasmic reticulum] + CoA [endoplasmic reticulum] + nonadecylic acid [endoplasmic reticulum]. (No8), encoded by ACSL5.
- 4.6296e-05 prot_A0A087WXM9 [cytosol] + pmet_HMR_2965 [endoplasmic reticulum] → ATP [endoplasmic reticulum] + CoA [endoplasmic reticulum] + nonadecylic acid [endoplasmic reticulum]. (No9), encoded by MEIKIN.
- AMP + eicosanoyl-CoA + PPi → pmet_HMR_2966 in the endoplasmic reticulum. (arm), encoded by ACSL4 or ACSBG1 or ACSL3 or ACSBG2 or SLC27A2 or ACSL1 or ACSL6 or ACSL5 or MEIKIN.
- 4.6296e-05 prot_O60488 [cytosol] + pmet_HMR_2966 [endoplasmic reticulum] → ATP [endoplasmic reticulum] + CoA [endoplasmic reticulum] + eicosanoate [endoplasmic reticulum]. (No1), encoded by ACSL4.
- ATP + CoA + eicosanoate → pmet_HMR_2966_REV in the endoplasmic reticulum. (reversible) (arm), encoded by ACSL4 or ACSBG1 or ACSL3 or ACSBG2 or SLC27A2 or ACSL1 or ACSL6 or ACSL5 or MEIKIN.
- 4.6296e-05 prot_O60488 [cytosol] + pmet_HMR_2966_REV [endoplasmic reticulum] → AMP [endoplasmic reticulum] + eicosanoyl-CoA [endoplasmic reticulum] + PPi [endoplasmic reticulum]. (reversible) (No1), encoded by ACSL4.
- 4.6296e-05 prot_Q96GR2 [cytosol] + pmet_HMR_2966_REV [endoplasmic reticulum] → AMP [endoplasmic reticulum] + eicosanoyl-CoA [endoplasmic reticulum] + PPi [endoplasmic reticulum]. (reversible) (No2), encoded by ACSBG1.
- 4.6296e-05 prot_O95573 [cytosol] + pmet_HMR_2966_REV [endoplasmic reticulum] → AMP [endoplasmic reticulum] + eicosanoyl-CoA [endoplasmic reticulum] + PPi [endoplasmic reticulum]. (reversible) (No3), encoded by ACSL3.
- 4.6296e-05 prot_Q5FVE4 [cytosol] + pmet_HMR_2966_REV [endoplasmic reticulum] → AMP [endoplasmic reticulum] + eicosanoyl-CoA [endoplasmic reticulum] + PPi [endoplasmic reticulum]. (reversible) (No4), encoded by ACSBG2.
- 4.6296e-05 prot_O14975 [cytosol] + pmet_HMR_2966_REV [endoplasmic reticulum] → AMP [endoplasmic reticulum] + eicosanoyl-CoA [endoplasmic reticulum] + PPi [endoplasmic reticulum]. (reversible) (No5), encoded by SLC27A2.
- 4.6296e-05 prot_P33121 [cytosol] + pmet_HMR_2966_REV [endoplasmic reticulum] → AMP [endoplasmic reticulum] + eicosanoyl-CoA [endoplasmic reticulum] + PPi [endoplasmic reticulum]. (reversible) (No6), encoded by ACSL1.
- 4.6296e-05 prot_Q9UKU0 [cytosol] + pmet_HMR_2966_REV [endoplasmic reticulum] → AMP [endoplasmic reticulum] + eicosanoyl-CoA [endoplasmic reticulum] + PPi [endoplasmic reticulum]. (reversible) (No7), encoded by ACSL6.
- 4.6296e-05 prot_Q9ULC5 [cytosol] + pmet_HMR_2966_REV [endoplasmic reticulum] → AMP [endoplasmic reticulum] + eicosanoyl-CoA [endoplasmic reticulum] + PPi [endoplasmic reticulum]. (reversible) (No8), encoded by ACSL5.
- 4.6296e-05 prot_A0A087WXM9 [cytosol] + pmet_HMR_2966_REV [endoplasmic reticulum] → AMP [endoplasmic reticulum] + eicosanoyl-CoA [endoplasmic reticulum] + PPi [endoplasmic reticulum]. (reversible) (No9), encoded by MEIKIN.
- 4.6296e-05 prot_Q96GR2 [cytosol] + pmet_HMR_2966 [endoplasmic reticulum] → ATP [endoplasmic reticulum] + CoA [endoplasmic reticulum] + eicosanoate [endoplasmic reticulum]. (No2), encoded by ACSBG1.
- 4.6296e-05 prot_O95573 [cytosol] + pmet_HMR_2966 [endoplasmic reticulum] → ATP [endoplasmic reticulum] + CoA [endoplasmic reticulum] + eicosanoate [endoplasmic reticulum]. (No3), encoded by ACSL3.
- 4.6296e-05 prot_Q5FVE4 [cytosol] + pmet_HMR_2966 [endoplasmic reticulum] → ATP [endoplasmic reticulum] + CoA [endoplasmic reticulum] + eicosanoate [endoplasmic reticulum]. (No4), encoded by ACSBG2.
- 4.6296e-05 prot_O14975 [cytosol] + pmet_HMR_2966 [endoplasmic reticulum] → ATP [endoplasmic reticulum] + CoA [endoplasmic reticulum] + eicosanoate [endoplasmic reticulum]. (No5), encoded by SLC27A2.
- 4.6296e-05 prot_P33121 [cytosol] + pmet_HMR_2966 [endoplasmic reticulum] → ATP [endoplasmic reticulum] + CoA [endoplasmic reticulum] + eicosanoate [endoplasmic reticulum]. (No6), encoded by ACSL1.
- 4.6296e-05 prot_Q9UKU0 [cytosol] + pmet_HMR_2966 [endoplasmic reticulum] → ATP [endoplasmic reticulum] + CoA [endoplasmic reticulum] + eicosanoate [endoplasmic reticulum]. (No7), encoded by ACSL6.
- 4.6296e-05 prot_Q9ULC5 [cytosol] + pmet_HMR_2966 [endoplasmic reticulum] → ATP [endoplasmic reticulum] + CoA [endoplasmic reticulum] + eicosanoate [endoplasmic reticulum]. (No8), encoded by ACSL5.
- 4.6296e-05 prot_A0A087WXM9 [cytosol] + pmet_HMR_2966 [endoplasmic reticulum] → ATP [endoplasmic reticulum] + CoA [endoplasmic reticulum] + eicosanoate [endoplasmic reticulum]. (No9), encoded by MEIKIN.
- (11Z)-eicosenoyl-CoA + AMP + PPi → pmet_HMR_2967 in the endoplasmic reticulum. (arm), encoded by ACSL4 or ACSBG1 or ACSL3 or ACSBG2 or SLC27A2 or ACSL1 or ACSL6 or ACSL5 or MEIKIN.
- 4.6296e-05 prot_O60488 [cytosol] + pmet_HMR_2967 [endoplasmic reticulum] → ATP [endoplasmic reticulum] + cis-gondoic acid [endoplasmic reticulum] + CoA [endoplasmic reticulum]. (No1), encoded by ACSL4.
- ATP + cis-gondoic acid + CoA → pmet_HMR_2967_REV in the endoplasmic reticulum. (reversible) (arm), encoded by ACSL4 or ACSBG1 or ACSL3 or ACSBG2 or SLC27A2 or ACSL1 or ACSL6 or ACSL5 or MEIKIN.
- 4.6296e-05 prot_O60488 [cytosol] + pmet_HMR_2967_REV [endoplasmic reticulum] → (11Z)-eicosenoyl-CoA [endoplasmic reticulum] + AMP [endoplasmic reticulum] + PPi [endoplasmic reticulum]. (reversible) (No1), encoded by ACSL4.
- 4.6296e-05 prot_Q96GR2 [cytosol] + pmet_HMR_2967_REV [endoplasmic reticulum] → (11Z)-eicosenoyl-CoA [endoplasmic reticulum] + AMP [endoplasmic reticulum] + PPi [endoplasmic reticulum]. (reversible) (No2), encoded by ACSBG1.
- 4.6296e-05 prot_O95573 [cytosol] + pmet_HMR_2967_REV [endoplasmic reticulum] → (11Z)-eicosenoyl-CoA [endoplasmic reticulum] + AMP [endoplasmic reticulum] + PPi [endoplasmic reticulum]. (reversible) (No3), encoded by ACSL3.
- 4.6296e-05 prot_Q5FVE4 [cytosol] + pmet_HMR_2967_REV [endoplasmic reticulum] → (11Z)-eicosenoyl-CoA [endoplasmic reticulum] + AMP [endoplasmic reticulum] + PPi [endoplasmic reticulum]. (reversible) (No4), encoded by ACSBG2.
- 4.6296e-05 prot_O14975 [cytosol] + pmet_HMR_2967_REV [endoplasmic reticulum] → (11Z)-eicosenoyl-CoA [endoplasmic reticulum] + AMP [endoplasmic reticulum] + PPi [endoplasmic reticulum]. (reversible) (No5), encoded by SLC27A2.
- 4.6296e-05 prot_P33121 [cytosol] + pmet_HMR_2967_REV [endoplasmic reticulum] → (11Z)-eicosenoyl-CoA [endoplasmic reticulum] + AMP [endoplasmic reticulum] + PPi [endoplasmic reticulum]. (reversible) (No6), encoded by ACSL1.
- 4.6296e-05 prot_Q9UKU0 [cytosol] + pmet_HMR_2967_REV [endoplasmic reticulum] → (11Z)-eicosenoyl-CoA [endoplasmic reticulum] + AMP [endoplasmic reticulum] + PPi [endoplasmic reticulum]. (reversible) (No7), encoded by ACSL6.
- 4.6296e-05 prot_Q9ULC5 [cytosol] + pmet_HMR_2967_REV [endoplasmic reticulum] → (11Z)-eicosenoyl-CoA [endoplasmic reticulum] + AMP [endoplasmic reticulum] + PPi [endoplasmic reticulum]. (reversible) (No8), encoded by ACSL5.
- 4.6296e-05 prot_A0A087WXM9 [cytosol] + pmet_HMR_2967_REV [endoplasmic reticulum] → (11Z)-eicosenoyl-CoA [endoplasmic reticulum] + AMP [endoplasmic reticulum] + PPi [endoplasmic reticulum]. (reversible) (No9), encoded by MEIKIN.
- 4.6296e-05 prot_Q96GR2 [cytosol] + pmet_HMR_2967 [endoplasmic reticulum] → ATP [endoplasmic reticulum] + cis-gondoic acid [endoplasmic reticulum] + CoA [endoplasmic reticulum]. (No2), encoded by ACSBG1.
- 4.6296e-05 prot_O95573 [cytosol] + pmet_HMR_2967 [endoplasmic reticulum] → ATP [endoplasmic reticulum] + cis-gondoic acid [endoplasmic reticulum] + CoA [endoplasmic reticulum]. (No3), encoded by ACSL3.
- 4.6296e-05 prot_Q5FVE4 [cytosol] + pmet_HMR_2967 [endoplasmic reticulum] → ATP [endoplasmic reticulum] + cis-gondoic acid [endoplasmic reticulum] + CoA [endoplasmic reticulum]. (No4), encoded by ACSBG2.
- 4.6296e-05 prot_O14975 [cytosol] + pmet_HMR_2967 [endoplasmic reticulum] → ATP [endoplasmic reticulum] + cis-gondoic acid [endoplasmic reticulum] + CoA [endoplasmic reticulum]. (No5), encoded by SLC27A2.
- 4.6296e-05 prot_P33121 [cytosol] + pmet_HMR_2967 [endoplasmic reticulum] → ATP [endoplasmic reticulum] + cis-gondoic acid [endoplasmic reticulum] + CoA [endoplasmic reticulum]. (No6), encoded by ACSL1.
- 4.6296e-05 prot_Q9UKU0 [cytosol] + pmet_HMR_2967 [endoplasmic reticulum] → ATP [endoplasmic reticulum] + cis-gondoic acid [endoplasmic reticulum] + CoA [endoplasmic reticulum]. (No7), encoded by ACSL6.
- 4.6296e-05 prot_Q9ULC5 [cytosol] + pmet_HMR_2967 [endoplasmic reticulum] → ATP [endoplasmic reticulum] + cis-gondoic acid [endoplasmic reticulum] + CoA [endoplasmic reticulum]. (No8), encoded by ACSL5.
- 4.6296e-05 prot_A0A087WXM9 [cytosol] + pmet_HMR_2967 [endoplasmic reticulum] → ATP [endoplasmic reticulum] + cis-gondoic acid [endoplasmic reticulum] + CoA [endoplasmic reticulum]. (No9), encoded by MEIKIN.
- (13Z)-eicosenoic acid + ATP + CoA → pmet_HMR_2968 in the endoplasmic reticulum. (arm), encoded by ACSL4 or ACSBG1 or ACSL3 or ACSBG2 or SLC27A2 or ACSL1 or ACSL6 or ACSL5 or MEIKIN.
- 4.6296e-05 prot_O60488 [cytosol] + pmet_HMR_2968 [endoplasmic reticulum] → (13Z)-eicosenoyl-CoA [endoplasmic reticulum] + AMP [endoplasmic reticulum] + PPi [endoplasmic reticulum]. (No1), encoded by ACSL4.
- (13Z)-eicosenoyl-CoA + AMP + PPi → pmet_HMR_2968_REV in the endoplasmic reticulum. (reversible) (arm), encoded by ACSL4 or ACSBG1 or ACSL3 or ACSBG2 or SLC27A2 or ACSL1 or ACSL6 or ACSL5 or MEIKIN.
- 4.6296e-05 prot_O60488 [cytosol] + pmet_HMR_2968_REV [endoplasmic reticulum] → (13Z)-eicosenoic acid [endoplasmic reticulum] + ATP [endoplasmic reticulum] + CoA [endoplasmic reticulum]. (reversible) (No1), encoded by ACSL4.
- 4.6296e-05 prot_Q96GR2 [cytosol] + pmet_HMR_2968_REV [endoplasmic reticulum] → (13Z)-eicosenoic acid [endoplasmic reticulum] + ATP [endoplasmic reticulum] + CoA [endoplasmic reticulum]. (reversible) (No2), encoded by ACSBG1.
- 4.6296e-05 prot_O95573 [cytosol] + pmet_HMR_2968_REV [endoplasmic reticulum] → (13Z)-eicosenoic acid [endoplasmic reticulum] + ATP [endoplasmic reticulum] + CoA [endoplasmic reticulum]. (reversible) (No3), encoded by ACSL3.
- 4.6296e-05 prot_Q5FVE4 [cytosol] + pmet_HMR_2968_REV [endoplasmic reticulum] → (13Z)-eicosenoic acid [endoplasmic reticulum] + ATP [endoplasmic reticulum] + CoA [endoplasmic reticulum]. (reversible) (No4), encoded by ACSBG2.
- 4.6296e-05 prot_O14975 [cytosol] + pmet_HMR_2968_REV [endoplasmic reticulum] → (13Z)-eicosenoic acid [endoplasmic reticulum] + ATP [endoplasmic reticulum] + CoA [endoplasmic reticulum]. (reversible) (No5), encoded by SLC27A2.
- 4.6296e-05 prot_P33121 [cytosol] + pmet_HMR_2968_REV [endoplasmic reticulum] → (13Z)-eicosenoic acid [endoplasmic reticulum] + ATP [endoplasmic reticulum] + CoA [endoplasmic reticulum]. (reversible) (No6), encoded by ACSL1.
- 4.6296e-05 prot_Q9UKU0 [cytosol] + pmet_HMR_2968_REV [endoplasmic reticulum] → (13Z)-eicosenoic acid [endoplasmic reticulum] + ATP [endoplasmic reticulum] + CoA [endoplasmic reticulum]. (reversible) (No7), encoded by ACSL6.
- 4.6296e-05 prot_Q9ULC5 [cytosol] + pmet_HMR_2968_REV [endoplasmic reticulum] → (13Z)-eicosenoic acid [endoplasmic reticulum] + ATP [endoplasmic reticulum] + CoA [endoplasmic reticulum]. (reversible) (No8), encoded by ACSL5.
- 4.6296e-05 prot_A0A087WXM9 [cytosol] + pmet_HMR_2968_REV [endoplasmic reticulum] → (13Z)-eicosenoic acid [endoplasmic reticulum] + ATP [endoplasmic reticulum] + CoA [endoplasmic reticulum]. (reversible) (No9), encoded by MEIKIN.
- 4.6296e-05 prot_Q96GR2 [cytosol] + pmet_HMR_2968 [endoplasmic reticulum] → (13Z)-eicosenoyl-CoA [endoplasmic reticulum] + AMP [endoplasmic reticulum] + PPi [endoplasmic reticulum]. (No2), encoded by ACSBG1.
- 4.6296e-05 prot_O95573 [cytosol] + pmet_HMR_2968 [endoplasmic reticulum] → (13Z)-eicosenoyl-CoA [endoplasmic reticulum] + AMP [endoplasmic reticulum] + PPi [endoplasmic reticulum]. (No3), encoded by ACSL3.
- 4.6296e-05 prot_Q5FVE4 [cytosol] + pmet_HMR_2968 [endoplasmic reticulum] → (13Z)-eicosenoyl-CoA [endoplasmic reticulum] + AMP [endoplasmic reticulum] + PPi [endoplasmic reticulum]. (No4), encoded by ACSBG2.
- 4.6296e-05 prot_O14975 [cytosol] + pmet_HMR_2968 [endoplasmic reticulum] → (13Z)-eicosenoyl-CoA [endoplasmic reticulum] + AMP [endoplasmic reticulum] + PPi [endoplasmic reticulum]. (No5), encoded by SLC27A2.
- 4.6296e-05 prot_P33121 [cytosol] + pmet_HMR_2968 [endoplasmic reticulum] → (13Z)-eicosenoyl-CoA [endoplasmic reticulum] + AMP [endoplasmic reticulum] + PPi [endoplasmic reticulum]. (No6), encoded by ACSL1.
- 4.6296e-05 prot_Q9UKU0 [cytosol] + pmet_HMR_2968 [endoplasmic reticulum] → (13Z)-eicosenoyl-CoA [endoplasmic reticulum] + AMP [endoplasmic reticulum] + PPi [endoplasmic reticulum]. (No7), encoded by ACSL6.
- 4.6296e-05 prot_Q9ULC5 [cytosol] + pmet_HMR_2968 [endoplasmic reticulum] → (13Z)-eicosenoyl-CoA [endoplasmic reticulum] + AMP [endoplasmic reticulum] + PPi [endoplasmic reticulum]. (No8), encoded by ACSL5.
- 4.6296e-05 prot_A0A087WXM9 [cytosol] + pmet_HMR_2968 [endoplasmic reticulum] → (13Z)-eicosenoyl-CoA [endoplasmic reticulum] + AMP [endoplasmic reticulum] + PPi [endoplasmic reticulum]. (No9), encoded by MEIKIN.
- 9-eicosenoic acid + ATP + CoA → pmet_HMR_2969 in the endoplasmic reticulum. (arm), encoded by ACSL4 or ACSBG1 or ACSL3 or ACSBG2 or SLC27A2 or ACSL1 or ACSL6 or ACSL5 or MEIKIN.
- 4.6296e-05 prot_O60488 [cytosol] + pmet_HMR_2969 [endoplasmic reticulum] → 9-eicosenoyl-CoA [endoplasmic reticulum] + AMP [endoplasmic reticulum] + PPi [endoplasmic reticulum]. (No1), encoded by ACSL4.
- 9-eicosenoyl-CoA + AMP + PPi → pmet_HMR_2969_REV in the endoplasmic reticulum. (reversible) (arm), encoded by ACSL4 or ACSBG1 or ACSL3 or ACSBG2 or SLC27A2 or ACSL1 or ACSL6 or ACSL5 or MEIKIN.
- 4.6296e-05 prot_O60488 [cytosol] + pmet_HMR_2969_REV [endoplasmic reticulum] → 9-eicosenoic acid [endoplasmic reticulum] + ATP [endoplasmic reticulum] + CoA [endoplasmic reticulum]. (reversible) (No1), encoded by ACSL4.
- 4.6296e-05 prot_Q96GR2 [cytosol] + pmet_HMR_2969_REV [endoplasmic reticulum] → 9-eicosenoic acid [endoplasmic reticulum] + ATP [endoplasmic reticulum] + CoA [endoplasmic reticulum]. (reversible) (No2), encoded by ACSBG1.
- 4.6296e-05 prot_O95573 [cytosol] + pmet_HMR_2969_REV [endoplasmic reticulum] → 9-eicosenoic acid [endoplasmic reticulum] + ATP [endoplasmic reticulum] + CoA [endoplasmic reticulum]. (reversible) (No3), encoded by ACSL3.
- 4.6296e-05 prot_Q5FVE4 [cytosol] + pmet_HMR_2969_REV [endoplasmic reticulum] → 9-eicosenoic acid [endoplasmic reticulum] + ATP [endoplasmic reticulum] + CoA [endoplasmic reticulum]. (reversible) (No4), encoded by ACSBG2.
- 4.6296e-05 prot_O14975 [cytosol] + pmet_HMR_2969_REV [endoplasmic reticulum] → 9-eicosenoic acid [endoplasmic reticulum] + ATP [endoplasmic reticulum] + CoA [endoplasmic reticulum]. (reversible) (No5), encoded by SLC27A2.
- 4.6296e-05 prot_P33121 [cytosol] + pmet_HMR_2969_REV [endoplasmic reticulum] → 9-eicosenoic acid [endoplasmic reticulum] + ATP [endoplasmic reticulum] + CoA [endoplasmic reticulum]. (reversible) (No6), encoded by ACSL1.
- 4.6296e-05 prot_Q9UKU0 [cytosol] + pmet_HMR_2969_REV [endoplasmic reticulum] → 9-eicosenoic acid [endoplasmic reticulum] + ATP [endoplasmic reticulum] + CoA [endoplasmic reticulum]. (reversible) (No7), encoded by ACSL6.
- 4.6296e-05 prot_Q9ULC5 [cytosol] + pmet_HMR_2969_REV [endoplasmic reticulum] → 9-eicosenoic acid [endoplasmic reticulum] + ATP [endoplasmic reticulum] + CoA [endoplasmic reticulum]. (reversible) (No8), encoded by ACSL5.
- 4.6296e-05 prot_A0A087WXM9 [cytosol] + pmet_HMR_2969_REV [endoplasmic reticulum] → 9-eicosenoic acid [endoplasmic reticulum] + ATP [endoplasmic reticulum] + CoA [endoplasmic reticulum]. (reversible) (No9), encoded by MEIKIN.
- 4.6296e-05 prot_Q96GR2 [cytosol] + pmet_HMR_2969 [endoplasmic reticulum] → 9-eicosenoyl-CoA [endoplasmic reticulum] + AMP [endoplasmic reticulum] + PPi [endoplasmic reticulum]. (No2), encoded by ACSBG1.
- 4.6296e-05 prot_O95573 [cytosol] + pmet_HMR_2969 [endoplasmic reticulum] → 9-eicosenoyl-CoA [endoplasmic reticulum] + AMP [endoplasmic reticulum] + PPi [endoplasmic reticulum]. (No3), encoded by ACSL3.
- 4.6296e-05 prot_Q5FVE4 [cytosol] + pmet_HMR_2969 [endoplasmic reticulum] → 9-eicosenoyl-CoA [endoplasmic reticulum] + AMP [endoplasmic reticulum] + PPi [endoplasmic reticulum]. (No4), encoded by ACSBG2.
- 4.6296e-05 prot_O14975 [cytosol] + pmet_HMR_2969 [endoplasmic reticulum] → 9-eicosenoyl-CoA [endoplasmic reticulum] + AMP [endoplasmic reticulum] + PPi [endoplasmic reticulum]. (No5), encoded by SLC27A2.
- 4.6296e-05 prot_P33121 [cytosol] + pmet_HMR_2969 [endoplasmic reticulum] → 9-eicosenoyl-CoA [endoplasmic reticulum] + AMP [endoplasmic reticulum] + PPi [endoplasmic reticulum]. (No6), encoded by ACSL1.
- 4.6296e-05 prot_Q9UKU0 [cytosol] + pmet_HMR_2969 [endoplasmic reticulum] → 9-eicosenoyl-CoA [endoplasmic reticulum] + AMP [endoplasmic reticulum] + PPi [endoplasmic reticulum]. (No7), encoded by ACSL6.
- 4.6296e-05 prot_Q9ULC5 [cytosol] + pmet_HMR_2969 [endoplasmic reticulum] → 9-eicosenoyl-CoA [endoplasmic reticulum] + AMP [endoplasmic reticulum] + PPi [endoplasmic reticulum]. (No8), encoded by ACSL5.
- 4.6296e-05 prot_A0A087WXM9 [cytosol] + pmet_HMR_2969 [endoplasmic reticulum] → 9-eicosenoyl-CoA [endoplasmic reticulum] + AMP [endoplasmic reticulum] + PPi [endoplasmic reticulum]. (No9), encoded by MEIKIN.
- (8Z,11Z)-eicosadienoyl-CoA + AMP + PPi → pmet_HMR_2970 in the endoplasmic reticulum. (arm), encoded by ACSL4 or ACSBG1 or ACSL3 or ACSBG2 or SLC27A2 or ACSL1 or ACSL6 or ACSL5 or MEIKIN.
- 4.6296e-05 prot_O60488 [cytosol] + pmet_HMR_2970 [endoplasmic reticulum] → 8,11-eicosadienoic acid [endoplasmic reticulum] + ATP [endoplasmic reticulum] + CoA [endoplasmic reticulum]. (No1), encoded by ACSL4.
- 8,11-eicosadienoic acid + ATP + CoA → pmet_HMR_2970_REV in the endoplasmic reticulum. (reversible) (arm), encoded by ACSL4 or ACSBG1 or ACSL3 or ACSBG2 or SLC27A2 or ACSL1 or ACSL6 or ACSL5 or MEIKIN.
- 4.6296e-05 prot_O60488 [cytosol] + pmet_HMR_2970_REV [endoplasmic reticulum] → (8Z,11Z)-eicosadienoyl-CoA [endoplasmic reticulum] + AMP [endoplasmic reticulum] + PPi [endoplasmic reticulum]. (reversible) (No1), encoded by ACSL4.